Proteasomal Pup-dependent pathway in Streptomyces lonarensis

Class: Protein degradation. Proteins placed by automatic annotation (unreviewed entries).

Other members. Genes: prcA (HCN56_09535, A0A7X6D0B1), prcB (HCN56_09540, A0A7X6D0I3), pafA (HCN56_12375, A0A7X6D1D6), pup (HCN56_14395, A0A7X6D2C8)
